Nicotinate and nicotinamide metabolism - Immundisolibacter cernigliae
KEGG pathway gbi00760
Organism: Immundisolibacter cernigliae (Prokaryotes > Bacteria > other Gammaproteobacteria > Immundisolibacter)
Genes are placed on KEGG's reference pathway by orthology. The organism may not use every step.
Class: Metabolism > Metabolism of cofactors and vitamins

## NAD biosynthesis, aspartate => quinolinate => NAD (module M00115, complete in this genome)
(1) L-Aspartate => Iminoaspartate. L-Aspartate + Oxygen <=> Iminoaspartate + Hydrogen peroxide (R00481, EC 1.4.3.16). Catalysed by L-aspartate oxidase: PG2T_10005.
(2) Iminoaspartate => Quinolinate. Quinolinate + 2 H2O + Orthophosphate <=> Iminoaspartate + Glycerone phosphate (R04292, EC 2.5.1.72). Catalysed by quinolinate synthase: PG2T_00765.
(3) Quinolinate => Nicotinate D-ribonucleotide. Nicotinate D-ribonucleotide + Diphosphate + CO2 <=> Quinolinate + 5-Phospho-alpha-D-ribose 1-diphosphate (R03348, EC 2.4.2.19). Catalysed by nicotinate-nucleotide pyrophosphorylase (carboxylating): PG2T_05950.
(4) Nicotinate D-ribonucleotide <=> Deamino-NAD+. ATP + Nicotinate D-ribonucleotide <=> Diphosphate + Deamino-NAD+ (R03005, EC 2.7.7.18). Catalysed by nicotinate-nucleotide adenylyltransferase: PG2T_02500.
(5) Deamino-NAD+ => NAD+. ATP + Deamino-NAD+ + L-Glutamine + H2O <=> AMP + Diphosphate + NAD+ + L-Glutamate (R00257, EC 6.3.5.1). Catalysed by NAD+ synthase (glutamine-hydrolysing): PG2T_10135.

## Further reactions
- Succinate semialdehyde => Succinate. Succinate semialdehyde + NAD+ + H2O <=> Succinate + NADH + H+ (R00713, EC 1.2.1.16). Catalysed by succinate-semialdehyde dehydrogenase / glutarate-semialdehyde dehydrogenase: PG2T_00505.
- Succinate semialdehyde => Succinate. Succinate semialdehyde + NADP+ + H2O <=> Succinate + NADPH + H+ (R00714, EC 1.2.1.16, 1.2.1.79). Catalysed by succinate-semialdehyde dehydrogenase / glutarate-semialdehyde dehydrogenase: PG2T_00505.
- Nicotinate D-ribonucleotide <=> Nicotinate. Nicotinate D-ribonucleotide + Diphosphate + ADP + Orthophosphate <=> Nicotinate + 5-Phospho-alpha-D-ribose 1-diphosphate + ATP + H2O + H+ (R01724, EC 6.3.4.21). Catalysed by nicotinate phosphoribosyltransferase: PG2T_12895.
- Nicotinate D-ribonucleotide => Nicotinate D-ribonucleoside. Nicotinate D-ribonucleotide + H2O <=> Nicotinate D-ribonucleoside + Orthophosphate (R03346, EC 3.1.3.5). Catalysed by 5'-nucleotidase: PG2T_03585.
- Deamino-NAD+ => Nicotinate D-ribonucleotide. Deamino-NAD+ + H2O <=> AMP + Nicotinate D-ribonucleotide (R03004, EC 3.6.1.9). Catalysed by nucleoside triphosphate diphosphatase: mazG (PG2T_04010).
- Nicotinamide => Nicotinate. Nicotinamide + H2O <=> Nicotinate + Ammonia (R01268, EC 3.5.1.19). Catalysed by nicotinamidase/pyrazinamidase: PG2T_12890.
- NAD+ => Nicotinamide D-ribonucleotide. NAD+ + H2O <=> AMP + Nicotinamide D-ribonucleotide (R00103, EC 3.6.1.9). Catalysed by nucleoside triphosphate diphosphatase: mazG.
- Nicotinamide D-ribonucleotide <=> NAD+. ATP + Nicotinamide D-ribonucleotide <=> Diphosphate + NAD+ (R00137, EC 2.7.7.18). Catalysed by nicotinate-nucleotide adenylyltransferase: PG2T_02500.
- NAD+ => NADP+. ATP + NAD+ <=> ADP + NADP+ (R00104, EC 2.7.1.23). Catalysed by NAD+ kinase: PG2T_09865.
- NAD+ <=> NADP+. NADPH + NAD+ + H+ <=> NADP+ + NADH + H+ (R13176, EC 7.1.1.1). Catalysed by proton-translocating NAD(P)+ transhydrogenase subunit alpha: PG2T_12435, PG2T_12440; proton-translocating NAD(P)+ transhydrogenase subunit beta: PG2T_12445.
- Nicotinamide D-ribonucleotide => Nicotinamide-beta-riboside. Nicotinamide D-ribonucleotide + H2O <=> Nicotinamide-beta-riboside + Orthophosphate (R02323, EC 3.1.3.5). Catalysed by 5'-nucleotidase: PG2T_03585.

## Modules complete in this genome
- NAD biosynthesis, aspartate => quinolinate => NAD (M00115)
